IMP biosynthesis via salvage pathway in Lophium mytilinum

Class: Purine metabolism. Proteins placed by automatic annotation (unreviewed entries).

Other members. Genes: BU16DRAFT_505406 (A0A6A6R307)
